Ribosome 50S subunit in Paralysiella testudinis 26B

Genome GCF_016894345.1 (Betaproteobacteria); 33 of 33 orthologous groups present.

- RplA, Ribosomal protein L1 (COG0081): JQU52_RS03955 (WP_230339846.1, 230 aa)
- RplB, Ribosomal protein L2 (COG0090): JQU52_RS00870 (WP_230339328.1, 278 aa)
- RplC, Ribosomal protein L3 (COG0087): JQU52_RS00885 (WP_230339331.1, 214 aa)
- RplD, Ribosomal protein L4 (COG0088): JQU52_RS00880 (WP_230339330.1, 206 aa)
- RplE, Ribosomal protein L5 (COG0094): JQU52_RS00825 (WP_230339320.1, 179 aa)
- RplF, Ribosomal protein L6P/L9E (COG0097): JQU52_RS00810 (WP_230339317.1, 177 aa)
- RplI, Ribosomal protein L9 (COG0359): JQU52_RS08940 (WP_230338162.1, 150 aa)
- RplJ, Ribosomal protein L10 (COG0244): JQU52_RS03960 (WP_230339847.1, 166 aa)
- RplK, Ribosomal protein L11 (COG0080): JQU52_RS03950 (WP_230339845.1, 143 aa)
- RplL, Ribosomal protein L7/L12 (COG0222): JQU52_RS03965 (WP_230339848.1, 124 aa)
- RplM, Ribosomal protein L13 (COG0102): JQU52_RS04975 (WP_230340032.1, 142 aa)
- RplN, Ribosomal protein L14 (COG0093): JQU52_RS00835 (WP_230339322.1, 122 aa)
- RplO, Ribosomal protein L15 (COG0200): JQU52_RS00790 (WP_230339313.1, 144 aa)
- RplP, Ribosomal protein L16/L10AE (COG0197): JQU52_RS00850 (WP_230339325.1, 138 aa)
- RplQ, Ribosomal protein L17 (COG0203): JQU52_RS00750 (WP_230339307.1, 127 aa)
- RplR, Ribosomal protein L18 (COG0256): JQU52_RS00805 (WP_230339316.1, 117 aa)
- RplS, Ribosomal protein L19 (COG0335): JQU52_RS07465 (WP_230340480.1, 121 aa)
- RplT, Ribosomal protein L20 (COG0292): JQU52_RS08865 (WP_230338151.1, 118 aa)
- RplU, Ribosomal protein L21 (COG0261): JQU52_RS04545 (WP_230340523.1, 102 aa)
- RplV, Ribosomal protein L22 (COG0091): JQU52_RS00860 (WP_230339327.1, 109 aa)
- RplW, Ribosomal protein L23 (COG0089): JQU52_RS00875 (WP_230339329.1, 105 aa)
- RplX, Ribosomal protein L24 (COG0198): JQU52_RS00830 (WP_230339321.1, 107 aa)
- RplY, Ribosomal protein L25 (general stress protein Ctc) (COG1825): JQU52_RS09695 (WP_230338286.1, 190 aa)
- RpmA, Ribosomal protein L27 (COG0211): JQU52_RS04550 (WP_230339955.1, 90 aa)
- RpmB, Ribosomal protein L28 (COG0227): JQU52_RS06635 (WP_230340334.1, 77 aa)
- RpmC, Ribosomal protein L29 (COG0255): JQU52_RS00845 (WP_230339324.1, 63 aa)
- RpmD, Ribosomal protein L30/L7E (COG1841): JQU52_RS00795 (WP_230339314.1, 61 aa)
- RpmE, Ribosomal protein L31 (COG0254): JQU52_RS07515 (WP_230340490.1, 90 aa), JQU52_RS14600 (WP_230339170.1, 71 aa)
- RpmF, Ribosomal protein L32 (COG0333): JQU52_RS04460 (WP_230339940.1, 59 aa)
- RpmG, Ribosomal protein L33 (COG0267): JQU52_RS06640 (WP_230340335.1, 51 aa)
- RpmH, Ribosomal protein L34 (COG0230): JQU52_RS14670 (WP_004283944.1, 44 aa)
- RpmI, Ribosomal protein L35 (COG0291): JQU52_RS08870 (WP_047760357.1, 65 aa)
- RpmJ, Ribosomal protein L36 (COG0257): JQU52_RS00775 (WP_003697674.1, 37 aa), JQU52_RS07510 (WP_230340489.1, 41 aa)
